Organism: Pyricularia oryzae 70-15. Proteins placed by automatic annotation (unreviewed entries).

Member: tRNA (guanine(46)-N(7))-methyltransferase (EC 2.1.1.33). Genes: TRM8 (MGG_01021, G4NCU6)
  guanosine(46) in tRNA + S-adenosyl-L-methionine = N(7)-methylguanosine(46) in tRNA + S-adenosyl-L-homocysteine [RHEA:42708]
Other members. Genes: MGG_04468 (G4MKJ8)

Pathway: N(7)-methylguanine-tRNA biosynthesis (trna modification) in Pyricularia oryzae 70-15.
